L-threonine degradation via oxydo-reductase pathway in Pseudidiomarina aquimaris

Class: Amino-acid degradation. Proteins placed by automatic annotation (unreviewed entries).

Sub-pathway: glycine from L-threonine
Step 1 of 2: L-threonine 3-dehydrogenase (EC 1.1.1.103). Genes: tdh (CWE21_04195, A0A432XNV5)
  L-threonine + NAD(+) = (2S)-2-amino-3-oxobutanoate + NADH + H(+) [RHEA:13161]
Step 2 of 2: glycine C-acetyltransferase (EC 2.3.1.29). Genes: kbl (CWE21_04190, A0A432XNP2)
  glycine + acetyl-CoA = (2S)-2-amino-3-oxobutanoate + CoA [RHEA:20736]
